# Glycerolipid metabolism - Photobacterium atrarenae
KEGG pathway pate00561
Organism: Photobacterium atrarenae (Prokaryotes > Bacteria > other Gammaproteobacteria > Photobacterium)
Projected from a reference pathway through KEGG orthologs, so not all of it need apply to this organism.
Only part of this genome's gene assignments is listed here.
Class: Metabolism > Lipid metabolism

## Acylglycerol degradation (module M00098, partly present)
Step 1: Triacylglycerol => 1,2-Diacyl-sn-glycerol. Triacylglycerol + H2O <=> 1,2-Diacyl-sn-glycerol + Fatty acid (R02250, EC 3.1.1.3). Catalysed by triacylglycerol lipase: NNL38_16765.
Step 2: 1,2-Diacyl-sn-glycerol => 1-Acylglycerol. 1,2-Diacyl-sn-glycerol + H2O <=> 1-Acylglycerol + Fatty acid (R02687, EC 3.1.1.3). Catalysed by triacylglycerol lipase: NNL38_16765.
Step 3: 1-Acylglycerol => Glycerol. Reaction R01351.

## Further reactions
- sn-Glycerol 3-phosphate => 1-Acyl-sn-glycerol 3-phosphate. sn-Glycerol 3-phosphate + Acyl-CoA <=> 1-Acyl-sn-glycerol 3-phosphate + CoA (R00851, EC 2.3.1.15). Catalysed by glycerol-3-phosphate O-acyltransferase: plsB (NNL38_00520).
- 1-Acyl-sn-glycerol 3-phosphate => Phosphatidate. Phosphatidate + CoA <=> 1-Acyl-sn-glycerol 3-phosphate + Acyl-CoA (R02241, EC 2.3.1.51). Catalysed by 1-acyl-sn-glycerol-3-phosphate acyltransferase: NNL38_13825, NNL38_22460.
- 1,2-Diacyl-sn-glycerol => Triacylglycerol. Triacylglycerol + CoA <=> 1,2-Diacyl-sn-glycerol + Acyl-CoA (R02251, EC 2.3.1.20). Catalysed by wax synthase / diacylglycerol O-acyltransferase: NNL38_06320.
- Glycerol => sn-Glycerol 3-phosphate. ATP + Glycerol <=> ADP + sn-Glycerol 3-phosphate (R00847, EC 2.7.1.30). Catalysed by glycerol kinase: glpK (NNL38_00945), glpK (NNL38_17290).
- Acyl phosphate + sn-Glycerol 3-phosphate => 1-Acyl-sn-glycerol 3-phosphate. Acyl phosphate + sn-Glycerol 3-phosphate <=> 1-Acyl-sn-glycerol 3-phosphate + Orthophosphate (R12241, EC 2.3.1.275). Catalysed by acyl phosphate:glycerol-3-phosphate acyltransferase: plsY (NNL38_13935).
- 1,2-Diacyl-sn-glycerol => Phosphatidate. ATP + 1,2-Diacyl-sn-glycerol <=> ADP + Phosphatidate (R02240, EC 2.7.1.107). Catalysed by diacylglycerol kinase (ATP): NNL38_19275.
- D-Glyceraldehyde <=> D-Glycerate. D-Glyceraldehyde + NAD+ + H2O <=> D-Glycerate + NADH + H+ (R01752, EC 1.2.1.3). Catalysed by aldehyde dehydrogenase (NAD+): NNL38_08125.
- D-Glycerate => 2-Phospho-D-glycerate. D-Glycerate + ATP <=> 2-Phospho-D-glycerate + ADP (R08572, EC 2.7.1.165). Catalysed by glycerate 2-kinase: NNL38_01930; glycerate 2-kinase: NNL38_21970.
- Acyl-[acyl-carrier protein] => Acyl phosphate. Acyl-[acyl-carrier protein] + Orthophosphate <=> Acyl phosphate + Acyl-carrier protein (R12240, EC 2.3.1.274). Catalysed by phosphate acyltransferase: plsX (NNL38_10540).
